Menaquinone biosynthesis in Orbus hercynius

Class: Quinol/quinone metabolism. Proteins placed by automatic annotation (unreviewed entries).

Sub-pathway: menaquinol from 1,4-dihydroxy-2-naphthoate
Step 1 of 2: 1,4-dihydroxy-2-naphthoate polyprenyltransferase (EC 2.5.1.74). Genes: menA (DES39_0817, A0A495RLA4)
  an all-trans-polyprenyl diphosphate + 1,4-dihydroxy-2-naphthoate + H(+) = a 2-demethylmenaquinol + CO2 + diphosphate [RHEA:26478]
Step 2 of 2: demethylmenaquinone methyltransferase (EC 2.1.1.163); 2-methoxy-6-polyprenyl-1,4-benzoquinol methylase (EC 2.1.1.201). Genes: ubiE (DES39_1650, A0A495RCR8)
  a 2-demethylmenaquinol + S-adenosyl-L-methionine = a menaquinol + S-adenosyl-L-homocysteine + H(+) [RHEA:42640]
  a 2-methoxy-6-(all-trans-polyprenyl)benzene-1,4-diol + S-adenosyl-L-methionine = a 5-methoxy-2-methyl-3-(all-trans-polyprenyl)benzene-1,4-diol + S-adenosyl-L-homocysteine + H(+) [RHEA:28286]
